A KEGG organism pathway
Organism: Oricola thermophila (Prokaryotes > Bacteria > Alphaproteobacteria > Oricola)
The steps and any description are KEGG's general ones. This genome's genes are matched to them by orthology.

Genes
  secY (HTY61_06995): preprotein translocase subunit SecY [K03076]
  secE (HTY61_07165): preprotein translocase subunit SecE [K03073]
  secG (HTY61_06445): preprotein translocase subunit SecG [K03075]
  secDF (HTY61_04405): protein translocase subunit SecDF [K12257]
  yajC (HTY61_04400): preprotein translocase subunit YajC [K03210]
  yidC (HTY61_13555): membrane protein insertase YidC [K03217]
  secA (HTY61_18060): preprotein translocase subunit SecA [K03070; EC 7.4.2.8]
  secB (HTY61_15900): protein-export chaperone SecB [K03071]
  ffh (HTY61_16545): signal recognition particle protein [K03106; EC 3.6.5.4]
  ffs (HTY61_13705): signal recognition particle sRNA small type [K01983]
  ftsY (HTY61_16520): signal recognition particle-docking protein FtsY [K03110]
  HTY61_04360: twin-arginine translocase TatA/TatE family subunit [K03116]
  tatB (HTY61_04365): twin-arginine translocase subunit TatB [K03117]
  tatC (HTY61_04370): twin-arginine translocase subunit TatC [K03118]
  lepB (HTY61_08465): signal peptidase I [K03100; EC 3.4.21.89]
  HTY61_14410: signal peptidase II [K03101; EC 3.4.23.36]

This pathway is Protein export - Oricola thermophila.
KEGG pathway orm03060
Class: Genetic Information Processing > Folding, sorting and degradation

The protein export is the active transport of proteins from the cytoplasm to the exterior of the cell, or to the periplasmic compartment in Gram-negative bacteria. The sec dependent pathway is the general protein export system that transports newly synthesized proteins into or across the cell membrane. The translocation channel is formed from a conserved trimeric membrane protein complex, called the Sec61/SecY complex. The twin-arginine translocation (Tat) pathway is another protein transport system that transports folded proteins in bacteria, archaea, and chloroplasts. Many Tat systems comprise three functionally different membrane proteins, TatA, TatB, and TatC, but TatA and TatE seem to have overlapping functions, with TatA having by far the more important role.
